A KEGG organism pathway
Organism: Yersinia mollaretii (Prokaryotes > Bacteria > Enterobacteria > Yersinia)
Genes are placed on KEGG's reference pathway by orthology. The organism may not use every step.

Reactions
* L-Methionine => S-Adenosyl-L-methionine. Orthophosphate + Diphosphate + S-Adenosyl-L-methionine <=> ATP + L-Methionine + H2O (R00177, EC 2.5.1.6). Catalysed by S-adenosylmethionine synthetase: metK (HRD69_00925).
* 3-Dehydroshikimate => 3,5-Dehydroshikimate. 3-Dehydroshikimate + NADP+ <=> 3,5-Dehydroshikimate + NADPH + H+ (R12885, EC 1.1.1.25). Catalysed by shikimate dehydrogenase: aroE (HRD69_07045), HRD69_17255.

This pathway is Biosynthesis of various plant secondary metabolites - Yersinia mollaretii.
KEGG pathway ymo00999
Class: Metabolism > Biosynthesis of other secondary metabolites
